# Acvr2a
Organism: Mus musculus (translated from human by orthology)
Identifier: P27038
Protein name: Activin receptor type-2A

Regulation collected from pathway and interaction resources:
Inhba (Inhibin beta A chain) activates Acvr2a [BioGRID, CellCall, CellTalkDB, DIP, DLRP, EMBRACE, Fantom5, Guide2Pharma, HINT, HPMR, HPRD, KEGG, Ramilowski2015, SIGNOR, STRING, Wang, connectomeDB2020, iTALK, scConnect; PMID 11266510, 12466190, 10746731, 24018044, 9605406, 35643319, 8389764, 11266516, 11, 1646080]
Bmp2 (Bone morphogenetic protein 2) activates Acvr2a [BioGRID, CellTalkDB, DIP, DLRP, EMBRACE, Guide2Pharma, HINT, InnateDB, Ramilowski2015, STRING, connectomeDB2020, iTALK; PMID 20959140, 16672363, 21702718, 10880444, 25938661, 17295905, 17483092, 18070108]
Inhbb (Inhibin beta B chain) activates Acvr2a [CellCall, CellTalkDB, DLRP, EMBRACE, Fantom5, Guide2Pharma, HINT, HPMR, HPRD, Ramilowski2015, STRING, Wang, connectomeDB2020, iTALK, scConnect; PMID 1246619011266510, 12466190, 28126904, 33961781, 11266516, 11]
Bmp7 (Bone morphogenetic protein 7) activates Acvr2a [BioGRID, CellTalkDB, DLRP, EMBRACE, Fantom5, Guide2Pharma, HINT, HPMR, HPRD, Ramilowski2015, SIGNOR, STRING, Wang, connectomeDB2020, iTALK; PMID 12667445, 7790373, 9748228, 18070108]
Gdf2 (Growth/differentiation factor 2) activates Acvr2a [CellTalkDB, Fantom5, Guide2Pharma, HINT, Ramilowski2015, STRING, Wang, connectomeDB2020, iTALK; PMID 22622516, 17311849, 22718755, 19996292]
Acvrl1 (Activin receptor type-1-like) acts on Acvr2a [Cellinker, DIP, HINT, HPRD, Wang; PMID 30761306, 10187774, 8612709]
Bmp15 (Bone morphogenetic protein 15) acts on Acvr2a [CellTalkDB, DLRP, Ramilowski2015, connectomeDB2020, iTALK; PMID 26198319, 27252362, 2419820]
Inhbc (Inhibin beta C chain) activates Acvr2a [CellCall, CellPhoneDB, CellTalkDB, DLRP, EMBRACE, Fantom5, HPRD, Ramilowski2015, Wang, connectomeDB2020, iTALK; PMID 12651901, 22710174]
Lefty1 (Left-right determination factor 1) acts on Acvr2a [CellTalkDB, Cellinker, Reactome; PMID 32196115, 11952836]
Lefty2 (Left-right determination factor 2) acts on Acvr2a [CellTalkDB, Cellinker, Reactome; PMID 32196115, 11952836]
Bmp10 (Bone morphogenetic protein 10) activates Acvr2a [CellTalkDB, DLRP, EMBRACE, Fantom5, Guide2Pharma, HPMR, Ramilowski2015, Wang, connectomeDB2020, iTALK; PMID 16049014]
Bmp3 acts on Acvr2a [DLRP, STRING, iTALK; PMID 27252362]
Bmp4 (Bone morphogenetic protein 4) activates Acvr2a [Baccin2019, DLRP, EMBRACE, Guide2Pharma, iTALK; PMID 20959140]
Bmp6 (Bone morphogenetic protein 6) activates Acvr2a [CellTalkDB, DLRP, EMBRACE, Fantom5, Guide2Pharma, HPRD, Ramilowski2015, STRING, connectomeDB2020, iTALK; PMID 10504300]
Bmp8a (Bone morphogenetic protein 8A) activates Acvr2a [DLRP, Guide2Pharma, connectomeDB2020, iTALK; PMID 28465413]
Cfc1 (Cryptic protein) acts on Acvr2a [CellTalkDB, Reactome; PMID 32196115]
Cripto (Teratocarcinoma-derived growth factor) inhibits (majority of sources) or activates Acvr2a [CellTalkDB, EMBRACE, Fantom5, HPMR, Ramilowski2015, Reactome, SIGNOR, STRING, Wang, connectomeDB2020, iTALK; PMID 12682303]
Gdf1 (Embryonic growth/differentiation factor 1) activates Acvr2a [CellTalkDB, Guide2Pharma, Reactome; PMID 24798330]
Gdf11 (Growth/differentiation factor 11) activates Acvr2a [CellTalkDB, EMBRACE, Fantom5, HPMR, Ramilowski2015, Wang, connectomeDB2020, iTALK; PMID 12414726]
Gdf5 (Growth/differentiation factor 5) activates Acvr2a [CellTalkDB, EMBRACE, Fantom5, HPRD, Ramilowski2015, Wang, connectomeDB2020, iTALK; PMID 8702914]
Gdf7 (Growth/differentiation factor 7) activates Acvr2a [CellTalkDB, Fantom5, Guide2Pharma, HPMR, Ramilowski2015, Wang, connectomeDB2020, iTALK; PMID 16049014]
Gdf9 (Growth/differentiation factor 9) activates Acvr2a [CellTalkDB, Cellinker, EMBRACE, Fantom5, Guide2Pharma, HPRD, Ramilowski2015, connectomeDB2020, iTALK; PMID 12135884]
Inha (Inhibin alpha chain) activates Acvr2a [CellTalkDB, DLRP, EMBRACE, Fantom5, Guide2Pharma, HPMR, Ramilowski2015, STRING, Wang, connectomeDB2020, iTALK, scConnect; PMID 12493742]
Inhbe (Inhibin beta E chain) activates Acvr2a [CellCall, CellPhoneDB, CellTalkDB, EMBRACE, STRING, Wang, iTALK; PMID 22710174]
Nodal (Nodal) activates Acvr2a [CellCall, CellTalkDB, EMBRACE, Fantom5, HPMR, KEGG, Ramilowski2015, Reactome, STRING, Wang, connectomeDB2020, iTALK; PMID 11952836]
Signalling regulators without a cited paper, each inhibits Acvr2a: Bambi [CellChatDB-cofactors]
Signalling regulators without a cited paper, each activates Acvr2a: Bmp5 [DLRP, EMBRACE, Guide2Pharma, iTALK]; Frzb, Fstl1, Sfrp1 [KEGG]; Gdf10, Gdf3 [Guide2Pharma]
Foxp3 (Forkhead box protein P3) regulates transcription of Acvr2a [HTRIdb; PMID 20554955]
Binding partners, no direction known: Acvr2a [DIP, HINT; PMID 8612709, 25368322, 29109273]; Acvr2b [HINT, InnateDB; PMID 12364468, 33961781]